EMBL GEMs Bacillus salsus IBRC M10078, a genome-scale metabolic model of Bacillus salsus IBRC M10078: subsystems with one or two reactions
The model file names no subsystems; reactions are grouped by the subsystem or pathway that their identifiers have in BiGG, VMH, KEGG or MetaCyc, so a group may be only a fragment of its pathway.

Ubiquinone and other terpenoid-quinone biosynthesis
- 2-Oxoglutarate + H+ + Isochorismate → 2-Succinyl-6-hydroxy-2,4-cyclohexadiene-1-carboxylate + CO2 + Pyruvate in the cytosol. 2 succinyl 6 hydroxy 2 4 cyclohexadiene 1 carboxylate synthase (EC 2.2.1.9, 2.5.1.64, 4.1.1.71), encoded by WP_090849990.1.

Urea cycle and metabolism of amino groups
- 4-Aminobutanal + H2O + NADP+ → 4-Aminobutanoate + 2 H+ + NADPH in the cytosol. 4-Aminobutyraldehyde:NAD+ oxidoreductase (EC 1.2.1.3), encoded by WP_090850920.1.

Tyrosine metabolism
- 5-Carboxymethyl-2-hydroxymuconate → 5-Carboxy-2-oxohept-3-enedioate in the cytosol. 5 carboxymethyl 2 hydroxymuconate delta isomerase (EC 5.3.3.10), no gene assigned.
- 2-Hydroxyhepta-2-4-dienedioate ⇌ 2-Oxohept-3-ene-1,7-dioate in the cytosol. 2-hydroxyhepta-2,4-diene-1,7-dioate isomerase, encoded by WP_090854090.1.

Vitamins & Cofactor Biosynthesis
- Acyl carrier protein + H2O → Apoprotein + H+ + Pantetheine 4'-phosphate in the cytosol. [acyl-carrier-protein] phosphodiesterase (EC 3.1.4.14), encoded by WP_090856588.1 or WP_090859681.1.

Vitamins and Cofactor Biosynthesis
- CoA + H2O → 2 H+ + Pantetheine 4'-phosphate + Adenosine 3',5'-bisphosphate in the cytosol. Acyl Carrier Protein Synthase (EC 3.6.1.-), encoded by WP_090850908.1.
- D-4'-Phosphopantothenate + CTP + L-Cysteine → N-((R)-4-Phosphopantothenoyl)-L-cysteine + CDP + H+ + Phosphate in the cytosol. Phosphopantothenate-cysteine ligase (EC 6.3.2.5), encoded by WP_090850378.1.

Propanoate metabolism
- ATP + CoA + Propionate (n-C3:0) → AMP + Propanoyl-CoA + Diphosphate in the cytosol. Acetyl-CoA synthase (propionate) (EC 6.2.1.17), encoded by WP_090849236.1.
- ATP + Bicarbonate + Propanoyl-CoA → ADP + H+ + (S)-Methylmalonyl-CoA + Phosphate in the cytosol. Propionyl-CoA carboxylase (EC 6.4.1.3), encoded by WP_090857715.1.

Alternate Carbon, Butanediol Metabolism
- CoA + NAD+ + R Acetoin → Acetaldehyde + Acetyl-CoA + H+ + NADH in the cytosol. Acetoin dehydrogenase, encoded by WP_090849238.1 and WP_090849240.1 and WP_090849242.1.

Purine metabolism (De novo)
- 5-amino-1-(5-phospho-D-ribosyl)imidazole + ATP + CO2 + H2O → 5-amino-1-(5-phospho-D-ribosyl)imidazole-4-carboxylate + ADP + 2 H+ + Phosphate in the cytosol. Phosphoribosylaminoimidazole carboxylase  ATP dependent, encoded by WP_090859799.1 and WP_090859801.1.

Stickland Reaction
- 2-Oxoglutarate + D-Alanine ⇌ D-Glutamate + Pyruvate in the cytosol. D-alanine transaminase (EC 2.6.1.21), encoded by WP_090858643.1.

ATP-driven transport
- ATP [cytosol] + H2O [cytosol] + L-Arginine [extracellular space] → ADP [cytosol] + L-Arginine [cytosol] + H+ [cytosol] + Phosphate [cytosol]. L-arginine transport via ABC system (EC 3.6.3.21), encoded by WP_090853685.1 and WP_090853688.1 and WP_090853692.1.

Glycine, serine and threonine metabolism
- Betaine aldehyde + H2O + NAD+ → Glycine betaine + 2 H+ + NADH in the cytosol. Betaine-aldehyde dehydrogenase (EC 1.2.1.8), encoded by WP_090858600.1.
- Glycine + H+ + Lipoylprotein → CO2 + S Aminomethyldihydrolipoylprotein in the cytosol. Glycine-cleavage complex (EC 1.4.4.2), encoded by WP_090855415.1 and WP_090855418.1.

Cellulose Metabolism
- 2 H2O + Cellulose (n=6 repeating units) → 3 Cellobiose in the cytosol. Celluase, no gene assigned.

Other Amino Acid Metabolism
- Choline + NAD+ → Betaine aldehyde + H+ + NADH in the cytosol. Choline dehydrogenase (EC 1.1.1.1), encoded by WP_090849811.1 or WP_090858591.1.
- D-Alanine + H2O + O2 → Hydrogen peroxide + Ammonium + Pyruvate in the cytosol. D amino acid oxidase (EC 1.4.3.3), encoded by WP_090854691.1.

Other function
- Choline + FAD → Betaine aldehyde + FADH2 in the cytosol. Choline dehydrogenase  FAD dependent (EC 1.1.99.1), encoded by WP_090859457.1.

Folate biosynthesis
- Dihydroneopterin → Glycolaldehyde + 2 Amino 4 hydroxy 6 hydroxymethyl 7 8 dihydropteridine in the cytosol. Dihydroneopterin aldolase, encoded by WP_090859499.1.
- 4-Aminobenzoate + 2 Amino 4 hydroxy 6 hydroxymethyl 7 8 dihydropteridine → Dihydropteroate + H2O in the cytosol. Dihydropteroate synthase, encoded by WP_090859595.1.

Riboflavin metabolism
- GTP + 3 H2O → Formate + 2 H+ + Diphosphate + 2 5 Diamino 6 hydroxy 4 5 phosphoribosylamino pyrimidine in the cytosol. GTP cyclohydrolase II, encoded by WP_090855505.1 or WP_090857579.1.
- H+ + H2O + 2 5 Diamino 6 hydroxy 4 5 phosphoribosylamino pyrimidine → 5-Amino-6-(5'-phosphoribosylamino)uracil + Ammonium in the cytosol. Diaminohydroxyphosphoribosylaminopyrimidine deaminase, encoded by WP_090855502.1.

Methane metabolism
- Formate + NAD+ → CO2 + NADH in the cytosol. Formate dehydrogenase (EC 1.2.1.2), encoded by WP_090849847.1 and WP_090853882.1.

Phosphate and sulfur
- O2 + Butanesulfonate + Flavin mononucleotide reduced → Butanal + FMN + H+ + H2O + Sulfite in the cytosol. FMN dependent monooxygenase  butanesulfonate, no gene assigned.
- 4 H+ + 3 NADPH + Sulfite → 3 H2O + Hydrogen sulfide + 3 NADP+ in the cytosol. Sulfite reductase  NADPH2 (EC 1.8.1.2), encoded by WP_090859468.1 or WP_090859470.1.

Energy Metabolism
- 2 Fe3+ [extracellular space] + Ubiquinol [cytosol] → 2 Fe2+ [extracellular space] + 2 H+ [extracellular space] + Ubiquinone [cytosol]. Quinon:iron(III) oxidoreductase, no gene assigned.

Respiratory chain
- NADP+ + Reduced ferredoxin ⇌ H+ + NADPH + Oxidized ferredoxin in the cytosol. FRDO (EC 1.18.1.2), no gene assigned.

One carbon pool by folate
- 5,6,7,8-Tetrahydrofolate + S Aminomethyldihydrolipoylprotein → 5,10-Methylenetetrahydrofolate + Ammonium + Dihydrolipolprotein in the cytosol. Glycine cleavage complex (EC 2.1.2.10), encoded by WP_090855412.1.

Putative Transporters
- D-Glucarate [extracellular space] + H+ [extracellular space] ⇌ D-Glucarate [cytosol] + H+ [cytosol]. D-glucarate transport via proton symport, reversible, no gene assigned.
- H+ [extracellular space] + Phenylpropanoate [extracellular space] ⇌ H+ [cytosol] + Phenylpropanoate [cytosol]. 3-phenylpropionate transport via proton symport, reversible, encoded by WP_090853797.1.

Glucan Metabolism
- 3 H2O + Beta-1,3/1,4-glucan (Barley, n=4, Glc beta1->3,4 Glc) → 4 D-Glucose in the cytosol. Glucan hydrolysis by beta-1,4- and beta-1,3 glucosidase, encoded by WP_090855693.1 or WP_090857060.1.
- 5 H2O + Beta-1,3/1,4-glucan (Barley, n=6, Glc beta1->3,4 Glc) → 6 D-Glucose in the cytosol. Glucan hydrolysis by beta-1,4- and beta-1,3 glucosidase, encoded by WP_090855693.1 or WP_090857060.1.

Glutathione metabolism
- 2 Reduced glutathione + Hydrogen peroxide → Oxidized glutathione + 2 H2O in the cytosol. Glutathione peridoxase (EC 1.11.1.9), encoded by WP_090856181.1.

Nitrite metabolism
- 2 H+ + NADH + Hydroxylamine → H2O + NAD+ + Ammonium in the cytosol. Hydroxylamine reductase (EC 1.7.99.1), encoded by WP_090855973.1.
- Nitrate + Reduced thioredoxin → H2O + Nitrite + Oxidized thioredoxin in the cytosol. NTRARz, encoded by WP_090849722.1.

Central Metabolism
- Myo-Inositol + NAD+ → H+ + NADH + 2-Inosose in the cytosol. Inositol 2-dehydrogenase (EC 1.1.1.18), encoded by WP_090858859.1 or WP_090859310.1.

Fatty acid elongation
- Acetyl-CoA + 20 H+ + 7 Malonyl-CoA + 14 NADPH → 7 CO2 + 8 CoA + 6 H2O + Hexadecanoate (n-C16:0) + 14 NADP+ in the cytosol. B-ketoacyl synthetase (palmitate, n-C16:0) (EC 2.3.1.85), encoded by WP_090850346.1 and WP_090850348.1 and WP_090851197.1 and WP_090852020.1 and WP_090853230.1 and WP_090858069.1.

Channel-type facilitator
- Potassium [cytosol] + H+ [extracellular space] → H+ [cytosol] + Potassium [extracellular space]. Potassium transport out via proton antiport, encoded by WP_090859401.1 or WP_090859404.1 or WP_090859406.1 or WP_090859408.1 or WP_090859410.1 or WP_090859485.1.

Laminarine Metabolism
- H2O + Laminaribiose → 2 D-Glucose in the cytosol. Laminaribiase, encoded by WP_090855693.1 or WP_090857060.1.

Inositol phosphate metabolism
- D-Glucose 6-phosphate → 1D-myo-Inositol 1-phosphate in the cytosol. Myo Inositol 1 phosphate synthase (EC 5.5.1.4), no gene assigned.

1 2 Propanediol Catabolism
- CoA + NAD+ + Propanal ⇌ H+ + NADH + Propanoyl-CoA in the cytosol. Methylmalonate-semialdehyde dehydrogenase (propanol) (EC 1.2.1.87), no gene assigned.

Nicotinate and nicotinamide metabolism
- H+ + Nicotinate + 5-Phospho-alpha-D-ribose 1-diphosphate → Nicotinate D-ribonucleotide + Diphosphate in the cytosol. NAPRTase (EC 2.4.2.11), encoded by WP_090858850.1.

Biomass and maintenance functions
- ATP + H2O → ADP + H+ + Phosphate in the cytosol. Nucleoside-triphosphatase (ATP) (EC 3.6.4.9), encoded by WP_090850365.1 or WP_090855035.1 or WP_090859514.1 or WP_090859721.1.
- ATP + H2O → ADP + H+ + Phosphate in the cytosol. ATP maintenance requirement (EC 3.6.1.15, 3.6.1.3, 3.6.1.5), spontaneous (no gene).

Nitrate Reduction Pathway
- 5 H+ + Nitrite + 2 Ferredoxin (reduced form 4:2) → H2O + 2 Ferredoxin (oxidized form 4:2) + Hydroxylamine in the cytosol. Nitrite Reductase (hydroxylamine forming), no gene assigned.

TCA cycle
- 2-Oxoglutarate + CoA + H+ + Oxidized ferredoxin → CO2 + Succinyl-CoA + Reduced ferredoxin in the cytosol. 2-oxoglutarate synthase (rev) (EC 1.2.7.3), encoded by WP_090850133.1 and WP_090850135.1.

Photorespiration/Glyoxylate Degredation
- H+ + Oxalate → CO2 + Formate in the cytosol. Oxalate decarboxylase (EC 4.1.1.2), no gene assigned.

Aromatic Acid Breakdown
- Phenylacetic acid [extracellular space] ⇌ Phenylacetic acid [periplasm]. Phenylacetic acid transport via outer membrane porin, encoded by WP_090859315.1.

Phenylalanine metabolism
- H+ + L-Phenylalanine → CO2 + Phenethylamine in the cytosol. L-Phenylalanine carboxy-lyase (EC 4.1.1.53), no gene assigned.
- H2O + O2 + Phenethylamine → Hydrogen peroxide + Ammonium + Phenylacetaldehyde in the cytosol. Phenethylamine oxidase (EC 1.4.3.6), encoded by WP_090855924.1.

Respiration
- ATP + Diphosphate → ADP + Inorganic triphosphate in the cytosol. Polyphosphate kinase, encoded by WP_090856220.1.

Redox Metabolism
- Hydrogen peroxide + Methanol → Formaldehyde + 2 H2O in the cytosol. Peroxidase (multiple substrates) (EC 1.11.1.7), encoded by WP_090855944.1.

Starch metabolism
- 399 H2O + Pullulan (n=1200 repeat units, alpha-1,4 and alph-1,6 bounds) → 400 Maltotriose in the extracellular space. Pullulane hydrolysis by alpha-1,6 pullulanase and ?, encoded by WP_090849266.1.

Raffinose Metabolism
- H2O + Raffinose → D-Fructose + Melibiose in the cytosol. Raffinose hydrolyzing enzyme (EC 3.2.1.26), encoded by WP_090850782.1 or WP_090858511.1 or WP_090858516.1.

Alternate Carbon source
- H2O + Raffinose → D-Fructose + Melibiose in the periplasm. Raffinose hydrolase (EC 3.2.1.26), encoded by WP_090858516.1.

Pentose and glucuronate interconversions
- ATP + D-Ribulose → ADP + H+ + D-Ribulose 5-phosphate in the cytosol. RBK Dr (EC 2.7.1.16, 2.7.1.47), encoded by WP_090859861.1.

Nucleotides
- ATP + H+ + Sulfate → Adenosine 5'-phosphosulfate + Diphosphate in the cytosol. Sulfate adenylyltransferase (EC 2.7.7.4), encoded by WP_090851682.1.

PEP-dependent transporter
- Phosphoenolpyruvate [cytosol] + D-Sorbitol [extracellular space] → Pyruvate [cytosol] + D-Sorbitol 6-phosphate [cytosol]. D-sorbitol transport via PEP:Pyr PTS, no gene assigned.

Secondary transporters
- H+ [extracellular space] + D-Sorbitol [extracellular space] → H+ [cytosol] + D-Sorbitol [cytosol]. D sorbitol transport in via proton symport, encoded by WP_090855642.1.

SUCC transport
- ATP [cytosol] + H2O [cytosol] + Succinate [extracellular space] → ADP [cytosol] + H+ [cytosol] + Phosphate [cytosol] + Succinate [cytosol]. Succinate transport via ABC system, encoded by WP_090855865.1.

SUC transport
- ATP [cytosol] + H2O [cytosol] + Sucrose [extracellular space] → ADP [cytosol] + H+ [cytosol] + Phosphate [cytosol] + Sucrose [cytosol]. Sucrose transport in via ABC transport, no gene assigned.

Lipopolysaccharide biosynthesis
- DTDP-L-rhamnose + NADP+ ⇌ DTDP-4-dehydro-6-deoxy-L-mannose + H+ + NADPH in the cytosol. DTDP-4-dehydrorhamnose reductase (EC 1.1.1.133), encoded by WP_090859224.1.

Cofactor and Prosthetic Group Metabolism
- Hydrogen peroxide + Reduced thioredoxin → 2 H2O + Oxidized thioredoxin in the cytosol. Hydrogen peroxide reductase (thioredoxin) (EC 1.11.1.16), encoded by (WP_090849052.1 and WP_090858101.1) or (WP_090850612.1 and WP_090858682.1).

Glycine, serine, alanine, and threonine metabolism
- L-Allo-threonine → Acetaldehyde + Glycine in the cytosol. L-allo-Threonine Aldolase (EC 4.1.2.5), encoded by WP_090849951.1.
- L-Threonine → Acetaldehyde + Glycine in the cytosol. Threonine aldolase (EC 4.1.2.5), encoded by WP_090849951.1.

Thiamine metabolism
- H2O + Thiamin → 4-Amino-5-hydroxymethyl-2-methylpyrimidine + 4-Methyl-5-(2-hydroxyethyl)-thiazole + H+ in the cytosol. Thiaminase (EC 3.5.99.2), encoded by WP_090854705.1 or WP_090856768.1.

Tryptophan metabolism
- 2-Oxoglutarate + L-Tryptophan ⇌ L-Glutamate + Indolepyruvate in the cytosol. Tryptophan transaminase (EC 2.6.1.27), encoded by WP_090850780.1 or WP_090856620.1.

Aminosugar metabolism
- H2O + UDP-N-acetyl-D-glucosamine → N-Acetyl-D-mannosamine + H+ + UDP in the cytosol. UDP-N-acetyl-D-glucosamine 2-epimerase (Hydrolysis) (EC 5.1.3.7), encoded by WP_090857327.1.

UREA CYCLE
- 2 H+ + H2O + Urea → CO2 + 2 Ammonium in the cytosol. Urease (EC 3.5.1.5), encoded by (WP_090849521.1 and WP_090849523.1 and WP_090849525.1) or (WP_090849513.1 and WP_090849515.1 and WP_090849517.1 and WP_090849519.1 and WP_090849521.1 and WP_090849523.1 and WP_090849525.1).